EFNA2
Organism: Callithrix jacchus

Ligands in cell-cell communication lists:
1. EPHA1: listed by ConnectomeDB2025; inferred from the human pair; PMID 22568954
2. EPHA10: listed by ConnectomeDB2025; inferred from the human pair; PMID 15777695
3. EPHA2: listed by ConnectomeDB2025; inferred from the human pair; PMID 15777695, 22568954
4. EPHA3: listed by ConnectomeDB2025; inferred from the human pair; PMID 10958785, 22568954
5. EPHA4: listed by ConnectomeDB2025; inferred from the human pair; PMID 22568954
6. EPHA5: listed by ConnectomeDB2025; inferred from the human pair; PMID 22568954
7. EPHA6: listed by ConnectomeDB2025; inferred from the human pair; PMID 22568954
8. EPHA7: listed by ConnectomeDB2025; inferred from the human pair; PMID 22568954
9. EPHA8: listed by ConnectomeDB2025; inferred from the human pair; PMID 22568954
10. EPHB2: listed by ConnectomeDB2025; inferred from the human pair; PMID 22568954